Ubiquinone and other terpenoid-quinone biosynthesis - Sporisorium graminicola
KEGG pathway sgra00130
Organism: Sporisorium graminicola (Eukaryotes > Fungi > Basidiomycetes > Ustilaginomycetes)
Genes are placed on KEGG's reference pathway by orthology. The organism may not use every step.
Class: Metabolism > Metabolism of cofactors and vitamins

Ubiquinone biosynthesis, eukaryotes, 4-hydroxybenzoate + polyprenyl-PP => ubiquinone (module M00128, partly present):
1) 4-Hydroxybenzoate + all-trans-Polyprenyl diphosphate => 4-Hydroxy-3-polyprenylbenzoate. Reaction R05000. No gene is listed for this step.
2) 4-Hydroxy-3-polyprenylbenzoate => 3,4-Dihydroxy-5-polyprenylbenzoate. 4-Hydroxy-3-polyprenylbenzoate + 2 Reduced [2Fe-2S] ferredoxin + Oxygen + 2 H+ <=> 3,4-Dihydroxy-5-polyprenylbenzoate + 2 Oxidized [2Fe-2S] ferredoxin + H2O (R08770, EC 1.14.15.45). Catalysed by 4-hydroxy-3-polyprenylbenzoate 5-hydroxylase / 2-methoxy-6-polyprenylphenol 4-hydroxylase: EX895_003302.
3) 3,4-Dihydroxy-5-polyprenylbenzoate => 3-Methoxy-4-hydroxy-5-polyprenylbenzoate. 3,4-Dihydroxy-5-polyprenylbenzoate + S-Adenosyl-L-methionine <=> 3-Methoxy-4-hydroxy-5-polyprenylbenzoate + S-Adenosyl-L-homocysteine (R08771, EC 2.1.1.114). Catalysed by polyprenyldihydroxybenzoate methyltransferase / 3-demethylubiquinol 3-O-methyltransferase: EX895_000228, EX895_005689.
4) 3-Methoxy-4-hydroxy-5-polyprenylbenzoate => 2-Polyprenyl-6-methoxyphenol. 3-Methoxy-4-hydroxy-5-polyprenylbenzoate <=> 2-Polyprenyl-6-methoxyphenol + CO2 (R08772, EC 4.1.1.130). Catalysed by 4-hydroxy-3-methoxy-5-polyprenylbenzoate decarboxylase: EX895_002061.
5) 2-Polyprenyl-6-methoxyphenol => 2-Methoxy-6-all-trans-polyprenyl-1,4-benzoquinol. 2-Polyprenyl-6-methoxyphenol + 2 Reduced [2Fe-2S] ferredoxin + Oxygen + 2 H+ <=> 2-Methoxy-6-all-trans-polyprenyl-1,4-benzoquinol + 2 Oxidized [2Fe-2S] ferredoxin + H2O (R13426, EC 1.14.15.46). Catalysed by 4-hydroxy-3-polyprenylbenzoate 5-hydroxylase / 2-methoxy-6-polyprenylphenol 4-hydroxylase: EX895_003302.
6) 2-Methoxy-6-all-trans-polyprenyl-1,4-benzoquinol => 5-Methoxy-2-methyl-3-(all-trans-polyprenyl)benzene-1,4-diol. S-Adenosyl-L-methionine + 2-Methoxy-6-all-trans-polyprenyl-1,4-benzoquinol <=> S-Adenosyl-L-homocysteine + 5-Methoxy-2-methyl-3-(all-trans-polyprenyl)benzene-1,4-diol (R09737, EC 2.1.1.201). Catalysed by 2-methoxy-6-polyprenyl-1,4-benzoquinol methylase: EX895_006136.
7) 5-Methoxy-2-methyl-3-(all-trans-polyprenyl)benzene-1,4-diol <=> 2-Polyprenyl-3-methyl-6-methoxy-1,4-benzoquinone. Reaction R13456. No gene is listed for this step.
8) 2-Polyprenyl-3-methyl-6-methoxy-1,4-benzoquinone => 2-Polyprenyl-3-methyl-5-hydroxy-6-methoxy-1,4-benzoquinone. Reaction R13408. No gene is listed for this step.
9) 2-Polyprenyl-3-methyl-5-hydroxy-6-methoxy-1,4-benzoquinone <=> Ubiquinone. 2-Polyprenyl-3-methyl-5-hydroxy-6-methoxy-1,4-benzoquinone + S-Adenosyl-L-methionine <=> Ubiquinone + S-Adenosyl-L-homocysteine (R08781, EC 2.1.1.64). Catalysed by polyprenyldihydroxybenzoate methyltransferase / 3-demethylubiquinol 3-O-methyltransferase: EX895_000228, EX895_005689.

Further reactions:
* Phylloquinone => Phylloquinol. Phylloquinone + NADH + H+ <=> Phylloquinol + NAD+ (R03816, EC 1.6.5.2). Catalysed by NAD(P)H dehydrogenase (quinone): EX895_005819.
* Menaquinone => Menaquinol. Menaquinone + H+ + NADH <=> Menaquinol + NAD+ (R02964, EC 1.6.5.2). Catalysed by NAD(P)H dehydrogenase (quinone): EX895_005819.
* 4-Coumarate => p-Coumaroyl-CoA. ATP + 4-Coumarate + CoA <=> AMP + Diphosphate + p-Coumaroyl-CoA (R01616, EC 6.2.1.12). Catalysed by 4-coumarate--CoA ligase: EX895_003209.
* 2-Hexaprenyl-3-methyl-5-hydroxy-6-methoxy-1,4-benzoquinone => Ubiquinone. 2-Hexaprenyl-3-methyl-5-hydroxy-6-methoxy-1,4-benzoquinone + S-Adenosyl-L-methionine <=> Ubiquinone-6 + S-Adenosyl-L-homocysteine (R02175, EC 2.1.1.64). Catalysed by polyprenyldihydroxybenzoate methyltransferase / 3-demethylubiquinol 3-O-methyltransferase: EX895_000228, EX895_005689.
* S-Adenosyl-L-methionine + 3-Demethylubiquinone-9 <=> S-Adenosyl-L-homocysteine + Ubiquinone-9 (R07235, EC 2.1.1.64). Catalysed by polyprenyldihydroxybenzoate methyltransferase / 3-demethylubiquinol 3-O-methyltransferase: EX895_000228, EX895_005689.
* 2-Polyprenyl-6-methoxyphenol + Oxygen <=> 2-Polyprenyl-6-methoxy-1,4-benzoquinone + H2O (R08773, EC 1.14.13.-). Catalysed by 4-hydroxy-3-polyprenylbenzoate 5-hydroxylase / 2-methoxy-6-polyprenylphenol 4-hydroxylase: EX895_003302.
* 2-Polyprenyl-6-methoxy-1,4-benzoquinone + S-Adenosyl-L-methionine <=> 2-Polyprenyl-3-methyl-6-methoxy-1,4-benzoquinone + S-Adenosyl-L-homocysteine (R08774). Catalysed by 2-methoxy-6-polyprenyl-1,4-benzoquinol methylase: EX895_006136.
